MapMan bin: Protein translocation > chloroplast > thylakoid membrane Tat translocation system > component cpTatC
Species: Marchantia polymorpha
Database: MapMan bin assignment (MapMan store resource 538)
Identifier: 23.1.6.3
Parent bin: Protein translocation > chloroplast > thylakoid membrane Tat translocation system

Genes assigned to this bin (1):
- mapoly0010s0061
